Pentose phosphate pathway in Thermogladius calderae 1633

Genome GCF_000264495.1 (Crenarchaeota); 2 of 8 orthologous groups present.

- RpiA, Ribose 5-phosphate isomerase A (COG0120; EC 5.3.1.6): TCELL_RS00485 (WP_014736768.1, 243 aa)
  aldehydo-D-ribose 5-phosphate = D-ribulose 5-phosphate
- RpiB, Ribose 5-phosphate isomerase B (COG0698; EC 5.3.1.6): TCELL_RS00605 (WP_014736789.1, 155 aa)
  aldehydo-D-ribose 5-phosphate = D-ribulose 5-phosphate
Not found in this genome: Zwf (COG0364), Pgl (COG0363), Gnd (COG0362), Rpe (COG0036), TktA (COG0021), TalB (COG0176)
